# Ubiquinone and other terpenoid-quinone biosynthesis - Comamonas odontotermitis
KEGG pathway codo00130
Organism: Comamonas odontotermitis (Prokaryotes > Bacteria > Betaproteobacteria > Comamonas)
Genes are placed on KEGG's reference pathway by orthology. The organism may not use every step.
Class: Metabolism > Metabolism of cofactors and vitamins

Ubiquinone (UQ), also called coenzyme Q, and plastoquinone (PQ) are electron carriers in oxidative phosphorylation and photosynthesis, respectively. The quinoid nucleus of ubiquinone is derived from the shikimate pathway; 4-hydroxybenzoate is directly formed from chorismate in bacteria, while it can be formed from either chorismate or tyrosine in yeast. The following biosynthesis of terpenoid moiety involves reactions of prenylation, decarboxylation, and three hydroxylations alternating with three methylations. The order of these reactions are somewhat different between bacteria and yeast. Phylloquinone (vitamin K1), menaquinone (vitamin K2), and tocopherol (vitamin E) are fat-soluble vitamins. Phylloquinone is a compound present in all photosynthetic plants serving as a cofactor for photosystem I-mediated electron transport. Menaquinone is an obligatory component of the electron-transfer pathway in bacteria.

Ubiquinone biosynthesis, prokaryotes, chorismate (+ polyprenyl-PP) => ubiquinol (module M00117, partly present):
1. Chorismate <=> 4-Hydroxybenzoate. Reaction R01302. No gene is listed for this step.
2. 4-Hydroxybenzoate + all-trans-Polyprenyl diphosphate => 4-Hydroxy-3-polyprenylbenzoate. all-trans-Polyprenyl diphosphate + 4-Hydroxybenzoate <=> 4-Hydroxy-3-polyprenylbenzoate + Diphosphate (R05000, EC 2.5.1.39). Catalysed by 4-hydroxybenzoate polyprenyltransferase: ubiA (LAD35_21210).
3. 4-Hydroxy-3-polyprenylbenzoate => 2-Polyprenylphenol. Reaction R04985. No gene is listed for this step.
4. 2-Polyprenylphenol => 2-Polyprenyl-6-hydroxyphenol. Reaction R08768. No gene is listed for this step.
5. 2-Polyprenyl-6-hydroxyphenol => 2-Polyprenyl-6-methoxyphenol. 2-Polyprenyl-6-hydroxyphenol + S-Adenosyl-L-methionine <=> 2-Polyprenyl-6-methoxyphenol + S-Adenosyl-L-homocysteine (R08769, EC 2.1.1.222). Catalysed by 2-polyprenyl-6-hydroxyphenyl methylase / 3-demethylubiquinone-9 3-methyltransferase: ubiG (LAD35_13695).
6. 2-Polyprenyl-6-methoxyphenol => 2-Methoxy-6-all-trans-polyprenyl-1,4-benzoquinol. Reaction R12658. No gene is listed for this step.
7. 2-Methoxy-6-all-trans-polyprenyl-1,4-benzoquinol => 5-Methoxy-2-methyl-3-(all-trans-polyprenyl)benzene-1,4-diol. S-Adenosyl-L-methionine + 2-Methoxy-6-all-trans-polyprenyl-1,4-benzoquinol <=> S-Adenosyl-L-homocysteine + 5-Methoxy-2-methyl-3-(all-trans-polyprenyl)benzene-1,4-diol (R09737, EC 2.1.1.201). Catalysed by demethylmenaquinone methyltransferase / 2-methoxy-6-polyprenyl-1,4-benzoquinol methylase: ubiE (LAD35_16995).
8. 5-Methoxy-2-methyl-3-(all-trans-polyprenyl)benzene-1,4-diol => 3-Demethylubiquinol. 5-Methoxy-2-methyl-3-(all-trans-polyprenyl)benzene-1,4-diol + Reduced acceptor + Oxygen <=> 3-Demethylubiquinol + Acceptor + H2O (R12067, EC 1.14.99.60). Catalysed by 3-demethoxyubiquinol 3-hydroxylase: coq7 (LAD35_17880).
9. 3-Demethylubiquinol => Ubiquinol. S-Adenosyl-L-methionine + 3-Demethylubiquinol <=> S-Adenosyl-L-homocysteine + Ubiquinol (R12657, EC 2.1.1.64). Catalysed by 2-polyprenyl-6-hydroxyphenyl methylase / 3-demethylubiquinone-9 3-methyltransferase: ubiG.

Further reactions:
  Chorismate <=> Isochorismate (R01717, EC 5.4.4.2). Catalysed by isochorismate synthase: LAD35_10040.
  1,4-Dihydroxy-2-naphthoyl-CoA => 1,4-Dihydroxy-2-naphthoate. 1,4-Dihydroxy-2-naphthoyl-CoA + H2O <=> 1,4-Dihydroxy-2-naphthoate + CoA (R07262, EC 3.1.2.28). Catalysed by 1,4-dihydroxy-2-naphthoyl-CoA hydrolase: LAD35_00690.
  Demethylmenaquinol => Menaquinol. Demethylmenaquinol + S-Adenosyl-L-methionine <=> Menaquinol + S-Adenosyl-L-homocysteine (R09736, EC 2.1.1.163). Catalysed by demethylmenaquinone methyltransferase / 2-methoxy-6-polyprenyl-1,4-benzoquinol methylase: ubiE.
  Phylloquinone => Phylloquinol. Phylloquinone + NADH + H+ <=> Phylloquinol + NAD+ (R03816, EC 1.6.5.2). Catalysed by NAD(P)H dehydrogenase (quinone): wrbA (LAD35_11620); NAD(P)H dehydrogenase (quinone): LAD35_10950.
  Links 2-Polyprenyl-3-methyl-6-methoxy-1,4-benzoquinone and 2-Polyprenyl-3-methyl-5-hydroxy-6-methoxy-1,4-benzoquinone. 2-Polyprenyl-3-methyl-6-methoxy-1,4-benzoquinone + Reduced acceptor + Oxygen <=> 2-Polyprenyl-3-methyl-5-hydroxy-6-methoxy-1,4-benzoquinone + Acceptor + H2O (R08775, EC 1.14.13.-). Catalysed by 3-demethoxyubiquinol 3-hydroxylase: coq7.
  Menaquinone => Menaquinol. Menaquinone + H+ + NADH <=> Menaquinol + NAD+ (R02964, EC 1.6.5.2). Catalysed by NAD(P)H dehydrogenase (quinone): wrbA; NAD(P)H dehydrogenase (quinone): LAD35_10950.
  3-(4-Hydroxyphenyl)pyruvate => Homogentisate. 3-(4-Hydroxyphenyl)pyruvate + Oxygen <=> Homogentisate + CO2 (R02521, EC 1.13.11.27). Catalysed by 4-hydroxyphenylpyruvate dioxygenase: hppD (LAD35_18695).
  4-Hydroxybenzoyl-CoA => 4-Hydroxybenzoate. 4-Hydroxybenzoyl-CoA + H2O <=> 4-Hydroxybenzoate + CoA (R01301, EC 3.1.2.23). Catalysed by 4-hydroxybenzoyl-CoA thioesterase: LAD35_21575.
  2-Polyprenyl-6-methoxy-1,4-benzoquinone + S-Adenosyl-L-methionine <=> 2-Polyprenyl-3-methyl-6-methoxy-1,4-benzoquinone + S-Adenosyl-L-homocysteine (R08774). Catalysed by demethylmenaquinone methyltransferase / 2-methoxy-6-polyprenyl-1,4-benzoquinol methylase: ubiE.
